# Solute transport > channels > VIC superfamily > cyclic nucleotide-gated cation channel (CNGC)

Organism: Lupinus albus
Source: MapMan bin assignment (PLAZA 5.0)

Genes assigned to this bin (25):
Lalb_Chr00c36g0408831, Lalb_Chr00c36g0408941, Lalb_Chr01g0012051, Lalb_Chr01g0017041, Lalb_Chr02g0156101, Lalb_Chr03g0030381, Lalb_Chr04g0258541, Lalb_Chr04g0259351, Lalb_Chr04g0261571, Lalb_Chr05g0221401, Lalb_Chr08g0234171, Lalb_Chr08g0236391, Lalb_Chr08g0243501, Lalb_Chr10g0093231, Lalb_Chr11g0066691, Lalb_Chr17g0342531, Lalb_Chr23g0275561, Lalb_Chr23g0275671, Lalb_Chr24g0392871, Lalb_Chr24g0394711, Lalb_Chr24g0394721, Lalb_Chr24g0398411, Lalb_Chr25g0278821, Lalb_Chr25g0278831, Lalb_Chr25g0286811

Identifier: 24.3.2.4
Parent bin: Solute transport > channels > VIC superfamily
